Organism: Chenopodium quinoa
Source: MapMan bin assignment (MapMan store resource 546)

Genes assigned to this bin (2):
- aur62014838-ra
- aur62017035-ra

MapMan bin: RNA biosynthesis > RNA polymerase II-dependent transcription > transcription initiation > TFIIa basal transcription factor heterodimer > small subunit
Identifier: 15.3.3.1.2
Parent bin: RNA biosynthesis > RNA polymerase II-dependent transcription > transcription initiation > TFIIa basal transcription factor heterodimer
